PlantSEED subsystem: Detoxification

Organism: Capsella rubella. PlantSEED functional roles with their genes and reactions; genes were assigned by protein similarity to curated Arabidopsis enzymes.

Catalase (EC 1.11.1.6)
  genes: Carubv10004668m, Carubv10012481m
  2 H2O2 => 2 H2O + O2

Class: Other

MetaCyc pathways covered: superoxide radicals degradation